Riboflavin biosynthesis in Gallaecimonas xiamenensis 3-C-1

Class: Cofactor biosynthesis. Proteins placed by automatic annotation (unreviewed entries).

Sub-pathway: 2-hydroxy-3-oxobutyl phosphate from D-ribulose 5-phosphate
Step 1 of 1: 3,4-dihydroxy-2-butanone-4-phosphate synthase (EC 4.1.99.12). Genes: ribB (B3C1_11829, K2J8S0), ribB (B3C1_11187, K2JC52)
  D-ribulose 5-phosphate = (2S)-2-hydroxy-3-oxobutyl phosphate + formate + H(+) [RHEA:18457]

Sub-pathway: 5-amino-6-(D-ribitylamino)uracil from GTP
Step 1 of 4: GTP cyclohydrolase II (EC 3.5.4.25). Genes: ribA (B3C1_16987, K2IZT8)
  GTP + 4 H2O = 2,5-diamino-6-hydroxy-4-(5-phosphoribosylamino)-pyrimidine + formate + 2 phosphate + 3 H(+) [RHEA:23704]
Step 2 of 4: diaminohydroxyphosphoribosylaminopyrimidine deaminase (EC 3.5.4.26); 5-amino-6-(5-phosphoribosylamino)uracil reductase (EC 1.1.1.193). Genes: B3C1_11197 (K2JPI4)
  2,5-diamino-6-hydroxy-4-(5-phosphoribosylamino)-pyrimidine + H2O + H(+) = 5-amino-6-(5-phospho-D-ribosylamino)uracil + NH4(+) [RHEA:21868]
  5-amino-6-(5-phospho-D-ribitylamino)uracil + NADP(+) = 5-amino-6-(5-phospho-D-ribosylamino)uracil + NADPH + H(+) [RHEA:17845]

Sub-pathway: riboflavin from 2-hydroxy-3-oxobutyl phosphate and 5-amino-6-(D-ribitylamino)uracil
Step 1 of 2: 6,7-dimethyl-8-ribityllumazine synthase (EC 2.5.1.78). Genes: ribH (B3C1_11182, K2IQD0)
  (2S)-2-hydroxy-3-oxobutyl phosphate + 5-amino-6-(D-ribitylamino)uracil = 6,7-dimethyl-8-(1-D-ribityl)lumazine + phosphate + 2 H2O + H(+) [RHEA:26152]
